Organism: Phytophthora fragariae. Proteins placed by automatic annotation (unreviewed entries).

Sub-pathway: UDP-alpha-D-glucuronate from UDP-alpha-D-glucose
Step 1 of 1: UDP-glucose 6-dehydrogenase (EC 1.1.1.22). Genes: PF005_g15892 (A0A6A3R4L9)
  UDP-alpha-D-glucose + 2 NAD(+) + H2O = UDP-alpha-D-glucuronate + 2 NADH + 3 H(+) [RHEA:23596]

Pathway: UDP-alpha-D-glucuronate biosynthesis (nucleotide-sugar biosynthesis) in Phytophthora fragariae.
